A KEGG organism pathway
Organism: Saccoglossus kowalevskii (acorn worm) (Eukaryotes > Animals > other Deuterostomes > Hemichordates)
Derived from the reference map by orthology, which does not show that the pathway is active here.

## Reactions
  Retinal => Retinoate. Retinal + NAD+ + H2O <=> Retinoate + NADH + H+ (R02123, EC 1.2.1.36). Catalysed by retinal dehydrogenase: 100366585, 100373123, 100374395, 100374643.
  Retinoate => all-trans-Retinoyl-beta-glucuronide. Retinoate + UDP-glucuronate <=> all-trans-Retinoyl-beta-glucuronide + UDP (R02902, EC 2.4.1.17). Catalysed by glucuronosyltransferase: 100368205, 100369324, 100370780, 100372864, 100374389, 100375370, 100377966.
  11-cis-Retinol => 11-cis-Retinyl palmitate. Palmitoyl-CoA + 11-cis-Retinol <=> CoA + 11-cis-Retinyl palmitate (R08381, EC 2.3.1.76). Catalysed by diacylglycerol O-acyltransferase 1: 100376218.
  9-cis-Retinal => 9-cis-Retinoic acid. 9-cis-Retinal + NAD+ + H2O <=> 9-cis-Retinoic acid + NADH + H+ (R08385, EC 1.2.1.36). Catalysed by retinal dehydrogenase: 100366585, 100373123, 100374395, 100374643.
  9-cis-Retinol <=> 9-cis-Retinal. 9-cis-Retinol + NADP+ <=> 9-cis-Retinal + NADPH + H+ (R08383, EC 1.1.1.-). Catalysed by dehydrogenase/reductase SDR family member 4: 102801913, 102802030, 102802162, 102809480; retinol dehydrogenase 12: 100368032, 100370050, 100370906.
  Retinol <=> Retinal. Retinol + NAD+ <=> Retinal + NADH + H+ (R02124, EC 1.1.1.1, 1.1.1.105). Catalysed by S-(hydroxymethyl)glutathione dehydrogenase / alcohol dehydrogenase: 100374330; alcohol dehydrogenase, propanol-preferring: 102802313; all-trans-retinol dehydrogenase (NAD+): 100313719, 100367370, 100367677, 100371162, 100371317, 100371328, 100373839, 100373993, 100375555.
  Retinol => Retinyl ester. Acyl-CoA + Retinol <=> CoA + Retinyl ester (R02366, EC 2.3.1.76). Catalysed by diacylglycerol O-acyltransferase 1: 100376218.
  Retinyl ester => Retinol. Retinyl palmitate + H2O <=> Retinol + Hexadecanoic acid (R02368, EC 3.1.1.-). Catalysed by patatin-like phospholipase domain-containing protein 4: 100368817, 100374151, 100377524, 100377782, 100377984, 102804143.
  Retinol <=> Retinyl palmitate. Palmitoyl-CoA + Retinol <=> CoA + Retinyl palmitate (R02367, EC 2.3.1.76). Catalysed by diacylglycerol O-acyltransferase 1: 100376218.
  Retinol => all-trans-13,14-Dihydroretinol. all-trans-13,14-Dihydroretinol + Acceptor <=> Retinol + Reduced acceptor (R07163, EC 1.3.99.23). Catalysed by all-trans-retinol 13,14-reductase: 100372363, 100379022.
  Retinol <=> Retinal. Retinol + NADP+ <=> Retinal + NADPH + H+ (R08379, EC 1.1.1.300). Catalysed by short-chain dehydrogenase/reductase 3: 100375139; dehydrogenase/reductase SDR family member 4: 102801913, 102802030, 102802162, 102809480; retinol dehydrogenase 12: 100368032, 100370050, 100370906; retinol dehydrogenase 13: 102804882.

The pathway described above: Retinol metabolism - Saccoglossus kowalevskii (acorn worm)
KEGG pathway sko00830
Class: Metabolism > Metabolism of cofactors and vitamins
